Glutathione biosynthesis in Fasciolopsis buskii

Class: Sulfur metabolism. Proteins placed by automatic annotation (unreviewed entries).

Sub-pathway: glutathione from L-cysteine and L-glutamate
Step 1 of 2: glutamate--cysteine ligase (EC 6.3.2.2). Genes: FBUS_08166 (A0A8E0VK83)
  L-cysteine + L-glutamate + ATP = gamma-L-glutamyl-L-cysteine + ADP + phosphate + H(+) [RHEA:13285]
